Glycine, serine and threonine metabolism in Halomonas anticariensis FP35 DSM 16096
Subsystem of EMBL GEMs Halomonas anticariensis FP35 DSM 16096, a genome-scale metabolic model of Halomonas anticariensis FP35 DSM 16096. It holds 3 reactions and 4 genes.
The model file names no subsystems; reactions are grouped by the subsystem or pathway that their identifiers have in BiGG, VMH, KEGG or MetaCyc, so a group may be only a fragment of its pathway.

1. Betaine-aldehyde dehydrogenase, EC 1.2.1.8
   Betaine aldehyde + H2O + NAD+ -> Glycine betaine + 2 H+ + NADH  (cytosol)
   Genes: WP_016418440.1 or WP_016418542.1

2. L-cysteine, EC 4.2.1.22
   Hydrogen sulfide + L-Serine -> L-Cysteine + H2O  (cytosol)
   Genes: WP_016415432.1

3. SER AL, EC 4.3.1.19
   L-Serine -> H+ + Pyruvate + Ammonia  (cytosol)
   Genes: WP_016418271.1